Organism: Rattus norvegicus
Source: TargetScanHuman 8.0
Method: default predictions from seed matches in 3' UTRs; a lower score predicts stronger repression; sites lie in this species' sequence aligned to the human 3' UTR, and genes are matched by the human symbol

Cumulative weighted context++ score -0.4 or lower (66):
Acsl3, Anks1b, Atosb, Capza1, Ccnj, Cdk8, Chac1, Cks2, Crebzf, Dcdc2a, Ddx3y, Dyrk1a, Epc2, Epha2, Ezh2, Fam98a, Fam98b, Fbxl19, Fgd1, Frat2, Gmds, Gnpnat1, Grhl3, Hgf, Hmga1,
Hoxa5, Hoxd13, Ippk, KIAA1024L, Larp1, Lef1, LUZP6, Mab21l1, Mtdh, Mtpn, Mtx2, Mxi1, Nabp1, Nap1l5, Nceh1, Osbpl11, Otud4, Palm3, Pdhx, Pfkfb3, Prkcd, Pten, Serbp1, Skp2, Slc38a2,
Smad1, Snn, St6gal2, Stmn1, Stradb, Strbp, Thap2, Tlr3, Tob1, Trpc3, Ube2g1, Ubn2, Ulk1, Zdhhc6, Zfc3h1, Zfp410

Score from -0.4 to -0.2 (240):
HIAT1, Uty, Ttc9c, G3bp2, Ddx17, Col10a1, Rnf6, Snx30, Tent2, Klhl42, Nhs, Mcl1, Inhbb, Srcap, Arl4c, Ranbp9, Eya3, Ypel1, Cdk2ap1, Bloc1s2, Shc4, Cdk6, Cdk13, Dock4, Serp1,
Gpr146, Ep400, Smndc1, Ptgs2, Usp3, Pdcd10, Ankrd52, Dapk1, Osbpl2, Kctd18, Akirin1, Vdac1, Ppp3r1, Twf1, Ero1b, Icos, Grb10, Ccdc28a, Rassf3, KIAA1468, Kcnh7, Mapk6, Rcn1, Cdh11, Pura,
Tfap2c, Cyrib, Srsf10, Usp9y, Ube2w, Dram1, Crlf3, Galnt10, Kcnq4, KIAA1737, Ddr2, Phldb2, Nab1, Sacs, Scml4, Rap2c, Evx2, Slc25a16, Wnk3, Kcne4, Lsm12, Bhlhe40, Zdhhc18, Lmln, Slc26a4,
Ascl2, Chd1, Lman1, Zdhhc20, Plod2, Tfap2a, Sar1b, Gata4, App, Senp5, Ints2, Plekhh1, Atf2, RP1-170O19.20, Tlcd4, Ccdc6, Arl6ip6, 2510039O18Rikl, Ppp4r1, Atpaf1, C16orf70, Rps6ka6, Slc25a20, Rest, Kdm6a,
ZNF275, Zbtb18, Nampt, Ube2h, Ube2e2, Pigg, Cdh4, Cd200, Jag1, Tmtc3, Kcnj2, Zkscan1, Has2, Ulk2, Cops2, Rdh14, Cops7b, Klf10, Ccn2, Inhba, Epc1, Mob1a, Nsd2, Il20, Trib2,
Slc2a13, Zic5, Cnih1, Thrap3, B4galt1, Scoc, Tbc1d4, Elavl2, Siral2, Ugt8, Hpgd, C10orf137, Sox17, Bmp2k, Slc35e2b, Eif2s1, Crebbp, Mnx1, Rpgr, E2f7, Zfp608, Kpna2, Phf20l1, Rspry1, Ptp4a1,
Slc9a2, Usp27x, Carm1, Itga5, Dcaf7, Hao1, Fut9, Naa15, Pgrmc2, Casz1, Prkcq, Phf6, Klf7, Cebpg, Vangl2, Mycbp, Rtn1, Cox5a, Ppp3cb, Epb41l3, Celf2, Zswim6, Msantd1, Hacd1, Nus1,
Srp19, Vldlr, Dnm1l, Hook1, Anks1a, Eaf1, Itgb8, Stk39, Kmt5c, SETD8, Ttc28, Ube2ql1, Mex3b, Adm, Nup50, Etf1, Tfap2e, Chsy1, Hectd3, Fbxo28, Pde7a, Col22a1, Styx, Zfp598, Usp15,
Depdc1b, Chic1, Col19a1, Acbd5, Aspn, Tmem200b, Itprid2, Rgs4, Fkbp3, Dab2, Tmcc1, Gpsm1, Zfp697, Armcx2, Jarid2, Lnx2, Pfdn4, Homer1, Dusp5, Ndfip2, Fa2h, Bak1, Patz1, Slc19a2, Rab11fip1,
Hoxa9, Rhoq, Hmga2, C18orf25, Crebrf, Foxn1, Rap1a, Stac2, KIAA0947, Slc24a4, Mitf, Dcbld1, Zcchc24, KIAA1715, Tet2

Score weaker than -0.2, or not scored (519):
9330159F19Rikl, A1cf, Abca1, Abcc4, Abhd2, Abhd5, Abi2, Abl2, Acadsb, Acvr1c, Acvr2b, Adam10, Adam12, Adam17, Adam19, Adam23, Adamts19, Adamts5, Adgrl1, Agpat3, Aldh5a1, Ammecr1, Amot, Ank2, Ankib1,
Ankrd11, Ankrd63, Ap5m1, Apc, Apool, Arf6, Arfgef1, Arhgap21, Arhgap26, Arhgef10, Arhgef12, Arhgef26, Arid2, Arid3a, Atad2b, Atl3, Atp11c, Atp1a2, Atp1b4, Atxn7, Azi2, Baz2b, Bbx, Bcr, Bfar,
Bhlhe22, Bhlhe41, Bicd2, Bicral, Bod1, Brap, Brwd1, Brwd3, Btbd7, Btg1, C10orf12, C15orf61, C1galt1, C20orf24, C2cd2l, C2cd5, Cacna1c, Cacnb4, Camk2a, Camkk2, Camsap1, Capzb, Carmil1, Ccar2, Ccdc171,
Ccnd2, Ccnjl, Ccser2, Cdc73, Cdh2, Cdh20, Cdr2l, Celf1, Celsr1, Cemip2, Cep350, Chfr, Chordc1, Chst2, Cisd3, Clasp2, Cmtm4, Cnnm2, Col11a1, Col1a2, Col5a1, Cpeb2, Cpeb3, Cpeb4, Cped1,
Cpsf2, Creb1, Csnk1g1, Ctdsp2, Ctnnbip1, Ctnnd2, Cttnbp2nl, CXorf23, Dcbld2, Dcun1d5, Ddx3x, Derl2, Dgkh, Dido1, Dlg4, Dlg5, Dmd, Dmrt3, Dmxl1, DNAH10OS, Dnaja2, Dnajc21, Dnmt3a, Dst, Ehd1,
Eif3a, Eif4g2, Eif5, Elavl3, Enc1, Enox1, Entpd7, Ep300, Epas1, Epg5, Epha5, Epha7, Eps15, Erbb4, Erc2, Erlin1, Esco1, Esr1, Esrrg, Ess2, Etnk1, Etv3, Exoc8, Ext1, Faf1,
Fam169a, Fanca, Fbxo11, Fbxo42, Fbxo48, Fign, Fnip1, Fosl2, Foxp2, Fra10ac1, Frk, Frmd4b, Fubp1, G2e3, Gabra4, Gad2, Galnt7, Gan, Gdf11, Gja3, Gjd2, Gmeb1, Gmfb, Gna13, Gpc4,
Gpr161, Greb1l, Grin2a, Grin2b, Grsf1, Gsk3b, Gtf3c2, Hapln1, Has3, Hectd4, Helz, Hephl1, Hipk1, Hipk2, Hmbox1, Hnrnpul1, Hoxd4, Hs2st1, Hs6st1, Hsdl2, Hspa13, Htr2a, Igf1, Igsf10, Igsf3,
Insyn2b, Intu, Ipmk, Ipo7, Itpr1, Itpripl1, Jakmip2, Jam3, Kazn, Kbtbd8, Kcmf1, Kcnk1, Kcnn3, Kiaa0319l, KIAA1239, Kiaa1549, KIAA1551, KIAA1598, Kif21b, Klf4, Klhl15, Klhl18, Kmt2c, Kpna3, Kpna5,
Kpna6, Krt222, Larp4, Larp4b, Lhfpl4, Lhx1, Lin52, Lingo1, Lnpep, Lox, Loxl2, Lpp, Lrch1, Lrrc59, Lsm11, Ltbp1, Lyset, Magi3, Mal2, Man1a2, Man2a1, Map1a, Map1b, Map2, Map3k1,
Map3k2, Map3k9, Map7, Map9, Mark1, Mat2a, Matr3, Mcc, Mdn1, Med13l, Mef2c, Megf9, Mfap3l, Mfhas1, Mfn1, Mfsd6, Mgat4a, Mib1, Mical3, Mier3, Mknk2, Mlec, Mllt3, Mmp14, Mmp16,
Mprip, Mras, Mreg, Myo9a, Mypop, Nacc2, Nagpa, Ncam2, Nebl, Nek10, Nek6, Neto1, Nexmif, Nfe2l3, Nhsl1, Nipbl, Nkrf, Nkx2-5, Nlk, Nova1, Nras, Nrg2, Nrip1, Nsun3, Nup153,
Oaf, Ocln, Onecut3, Otud1, Pak2, Pals2, Pan3, Patl1, Pawr, Pax5, Pcdh18, Pcnx1, Pde4b, Pde4d, Peli2, Pfkfb2, Pgm2l1, Pgr, Phf21a, Phf3, Pias1, Pigu, Pik3c2a, Pik3cb, Pik3r3,
Pim3, Pitpnc1, Plcb1, Plxna2, Pmepa1, Pnrc1, POM121C, Pou4f1, Ppargc1b, Ppig, Ppp1r15b, Ppp6c, Prelp, Prkaa2, Prkag2, Prkg1, Prr5l, Psd3, Ptchd1, Ptpn13, Ptpn3, Ptprd, Pwwp2a, Rab11a, Ranbp10,
Rap1b, Rasal2, Rb1, Rbm24, Rbm47, Rbms1, Rcbtb1, Rcn2, Rcor1, Reep3, Reep4, Rere, Rfx3, Rfx7, Rgs17, Rimkla, Rlf, Rnf150, Rnf213, Rnf215, Rock1, RP11-766F14.2, Rprd2, Rps6ka2, Rtf1,
Rwdd4, Ryk, Sall1, Samd12, Samd8, Sbno1, Scai, Scn5a, Sec24a, Sema6d, Sesn3, Sestd1, Sfmbt2, Sh3d19, Sh3pxd2a, Sh3rf1, Slc10a4, Slc12a2, Slc16a6, Slc1a1, Slc22a23, Slc25a37, Slc35g1, Slc38a1, Slc45a4,
Slc4a4, Slc6a15, Slc6a6, Slc7a11, Slco5a1, Slf2, Socs5, Socs6, Socs7, SOGA3, Sostdc1, Sox5, Spock2, Srgap1, Ssx2ip, St3gal6, St8sia4, Stk11, Stn1, Stox2, Stt3b, Stx7, Sulf1, Syncrip, Syt10,
Tab2, Tab3, Taf9b, Tanc2, Taok1, Tbc1d30, Tcf12, Tcf4, Tcf7l2, Tent5c, Tesk2, Tet1, Tet3, TGIF2-C20orf24, Timcc, Tmc7, Tmed10, Tmem135, Tmem178b, Tmem184b, Tmem260, Tmem33, Tmem64, Tmem68, Tnks2,
Tnpo1, Tnrc6a, Tnrc6b, Tnrc6c, Tp53inp1, Tp53inp2, Tpd52, Tppp, Trerf1, Trim71, Trpc6, Trpm6, Trps1, Tsc22d2, Tsc22d4, Tspan14, Tspyl4, Ttc13, Ttpal, Tub, Tubd1, Tut4, Txndc15, Ubac1, Ube2d1,
Ube2j1, Ube3a, Ube4b, Ubr3, Ubtd2, Uck2, Usp25, Usp37, Usp53, Usp9x, Vamp1, Vmp1, Vsig10, Vti1b, Wapl, Wipf2, Wnk1, Wnt5a, Xkr4, Yipf4, Ythdf3, Ywhae, Zbtb10, Zbtb16, Zbtb20,
Zbtb37, Zbtb38, Zbtb7c, Zc3h7b, Zcchc2, Zdhhc7, Zeb2, Zfhx3, Zfhx4, Zfp148, Zfp217, Zfp469, Zfp516, Zfp652, Zfx, Zfy1, ZNF385B, ZNF462, Znrf3

microRNA family: miR-26-5p (seed UCAAGUA)
Members: rno-miR-26a-5p UUCAAGUAAUCCAGGAUAGGCU; rno-miR-26b-5p UUCAAGUAAUUCAGGAUAGGU
